# Chromatin organisation > post-translational histone modification > histone acetylation > HD1-type histone deacetylase family > class-I histone deacetylase activities > HHP1-HDA6 histone deacetylation complex > component MBD1/4

Organism: Glycine max
Source: MapMan bin assignment (MapMan store resource 533)

Genes assigned to this bin (2):
- LOC100790199 (methyl-CpG-binding domain-containing protein 4)
- LOC100802350 (methyl-CpG-binding domain-containing protein 4-like)

Identifier: 12.3.2.3.1.3.3
Parent bin: Chromatin organisation > post-translational histone modification > histone acetylation > HD1-type histone deacetylase family > class-I histone deacetylase activities > HHP1-HDA6 histone deacetylation complex
